Osmoregulated periplasmic glucan (OPG) biosynthesis in Marinobacter vulgaris

Class: Glycan metabolism. Proteins placed by automatic annotation (unreviewed entries).

Other members. Genes: DIT71_09410 (A0A2V3ZII4), DIT71_09395 (A0A2V3ZK07)
